Hydrogen sulfide biosynthesis in Geothermobacter ehrlichii

Class: Sulfur metabolism. Proteins placed by automatic annotation (unreviewed entries).

Sub-pathway: sulfite from sulfate
Step 1 of 3: sulfate adenylyltransferase (EC 2.7.7.4). Genes: cysN (EDC39_106137, A0A5D3WI29), cysD (EDC39_106136, A0A5D3WK56), cysD (EDC39_101227, A0A5D3WPD0)
  sulfate + ATP + H(+) = adenosine 5'-phosphosulfate + diphosphate [RHEA:18133]
Step 1 of 3: sulfate adenylyltransferase (EC 2.7.7.4); adenylyl-sulfate kinase (EC 2.7.1.25). Genes: cysC (EDC39_101228, A0A5D3WND2)
  sulfate + ATP + H(+) = adenosine 5'-phosphosulfate + diphosphate [RHEA:18133]
  adenosine 5'-phosphosulfate + ATP = 3'-phosphoadenylyl sulfate + ADP + H(+) [RHEA:24152]
Step 2 of 3: adenylyl-sulfate kinase (EC 2.7.1.25). Genes: EDC39_101226 (A0A5D3WLN4)
  adenosine 5'-phosphosulfate + ATP = 3'-phosphoadenylyl sulfate + ADP + H(+) [RHEA:24152]
